Starch biosynthesis in Nicotiana sylvestris

Class: Glycan biosynthesis. Proteins placed by automatic annotation (unreviewed entries).

Member: glucose-1-phosphate adenylyltransferase (EC 2.7.7.27). Genes: LOC104212497 (A0A1U7UVM1), LOC104212253 (A0A1U7VD71), LOC104215019 (A0A1U7VDM6), LOC104219530 (A0A1U7W2P2)
  alpha-D-glucose 1-phosphate + ATP + H(+) = ADP-alpha-D-glucose + diphosphate [RHEA:12120]
Member: starch synthase (EC 2.4.1.21). Genes: LOC104225521 (A0A1U7WEH3), LOC104228246 (A0A1U7WNW2), LOC104231350 (A0A1U7WZ63), LOC104233662 (A0A1U7X6T6), LOC104238401 (A0A1U7XJJ0)
  [(1->4)-alpha-D-glucosyl](n) + ADP-alpha-D-glucose = [(1->4)-alpha-D-glucosyl](n+1) + ADP + H(+) [RHEA:18189]
Other members. Genes: LOC104222724 (A0A1U7VWZ3), LOC104239960 (A0A1U7XTT1), LOC104242868 (A0A1U7XZG9)
